Integrated stress response (ISR) signaling pathway - Fulmarus glacialis (Northern fulmar)
KEGG pathway fga04156
Organism: Fulmarus glacialis (Northern fulmar) (Eukaryotes > Animals > Birds > other Neoaves)
Derived from the reference map by orthology, which does not show that the pathway is active here.
Class: Cellular Processes > Cell growth and death

[Genes]
  HSPA5 (104070261): 78 kDa glucose-regulated protein [K09490; EC 5.6.1.10]
  EIF2AK3 (104077426): eukaryotic translation initiation factor 2-alpha kinase 3 [K08860; EC 2.7.11.1]
  EIF2AK2 (104070250): interferon-induced, double-stranded RNA-activated protein kinase [K16195; EC 2.7.11.1]
  EIF2AK4 (104081364): eukaryotic translation initiation factor 2-alpha kinase 4 [K16196; EC 2.7.11.1]
  GABARAPL2 (104072297): gamma-aminobutyric acid receptor-associated protein-like 2 [K08341]
  104080670: gamma-aminobutyric acid receptor-associated protein-like 1 [K08341]
  HSP90AB1 (104074664): heat shock protein HSP 90-beta isoform X1 [K04079]
  HSP90AA1 (104080193): heat shock protein HSP 90-alpha isoform X1 [K04079]
  CHCHD2 (104071597): coiled-coil-helix-coiled-coil-helix domain-containing protein 2, mitochondrial [K22758]
  OMA1 (104073605): metalloendopeptidase OMA1, mitochondrial [K23010; EC 3.4.24.-]
  LONP1 (104074773): lon protease homolog, mitochondrial [K08675; EC 3.4.21.53]
  EIF2AK1 (104075346): LOW QUALITY PROTEIN: eukaryotic translation initiation factor 2-alpha kinase 1 [K16194; EC 2.7.11.1]
  EIF2S1 (104083631): eukaryotic translation initiation factor 2 subunit 1 isoform X1 [K03237]
  EIF2S2 (104070374): eukaryotic translation initiation factor 2 subunit 2 [K03238]
  EIF2S3 (104070098): eukaryotic translation initiation factor 2 subunit 3 [K03242]
  EIF2B1 (104074626): translation initiation factor eIF-2B subunit alpha [K03239]
  EIF2B2 (104070586): translation initiation factor eIF-2B subunit beta [K03754]
  EIF2B3 (104083741): translation initiation factor eIF-2B subunit gamma isoform X1 [K03241]
  EIF2B4 (104078224): LOW QUALITY PROTEIN: translation initiation factor eIF-2B subunit delta [K03680]
  EIF2B5 (104083964): translation initiation factor eIF-2B subunit epsilon [K03240]
  104071568: LOW QUALITY PROTEIN: serine/threonine-protein phosphatase PP1-gamma catalytic subunit-like [K06269; EC 3.1.3.16]
  PPP1CB (104083411): serine/threonine-protein phosphatase PP1-beta catalytic subunit [K06269; EC 3.1.3.16]
  ATF4 (104081561): cyclic AMP-dependent transcription factor ATF-4 [K04374]
  ATF3 (104071971): cyclic AMP-dependent transcription factor ATF-3 isoform X1 [K09032]
  104076004: tumor necrosis factor receptor superfamily member 10B-like [K04722]
  HSPA9 (104078583): stress-70 protein, mitochondrial [K04043]
  HSPD1 (104070256): 60 kDa heat shock protein, mitochondrial [K04077; EC 5.6.1.7]
  GRB10 (104081734): growth factor receptor-bound protein 10 [K20064]
  MTOR (104081862): serine/threonine-protein kinase mTOR [K07203; EC 2.7.11.1]
  RPTOR (104077238): LOW QUALITY PROTEIN: regulatory-associated protein of mTOR [K07204]
  104074465: DEP domain-containing mTOR-interacting protein-like [K20402]
  104081652: DEP domain-containing mTOR-interacting protein [K20402]
  MLST8 (104084180): target of rapamycin complex subunit LST8 [K08266]
  TELO2 (104081156): telomere length regulation protein TEL2 homolog [K11137]
  TTI1 (104080702): TELO2-interacting protein 1 homolog [K20403]
  CHAC1 (104074052): LOW QUALITY PROTEIN: cation transport regulator-like protein 1 [K07232; EC 4.3.2.7]
  CHAC2 (104076583): cation transport regulator-like protein 2 [K07232; EC 4.3.2.7]
